Organism: Rhodanobacter glycinis. Proteins placed by automatic annotation (unreviewed entries).

Other members. Genes: SAMN05192579_101300 (A0A1I3Y302), SAMN05192579_101299 (A0A1I3Y4X2), EAH88_07530 (A0A502CBJ9), EAH88_07525 (A0A502CBT6)

Pathway: poly-(R)-3-hydroxybutanoate biosynthesis (biopolymer metabolism) in Rhodanobacter glycinis.
